Lipoprotein biosynthesis (N-acyl transfer) in Belnapia rosea

Class: Protein modification. Proteins placed by automatic annotation (unreviewed entries).

Member: apolipoprotein N-acyltransferase (EC 2.3.1.269). Genes: lnt (SAMN04487779_1001258, A0A1G6JS21)
  N-terminal S-1,2-diacyl-sn-glyceryl-L-cysteinyl-[lipoprotein] + a glycerophospholipid = N-acyl-S-1,2-diacyl-sn-glyceryl-L-cysteinyl-[lipoprotein] + a 2-acyl-sn-glycero-3-phospholipid + H(+) [RHEA:48228]
